Organism: Pseudooceanicola marinus. Proteins placed by automatic annotation (unreviewed entries).

Sub-pathway: biotin from 7,8-diaminononanoate
Step 2 of 2: biotin synthase (EC 2.8.1.6). Genes: bioB (PSM7751_01223, A0A1X6YSA3)
  (4R,5S)-dethiobiotin + (sulfur carrier)-SH + 2 reduced [2Fe-2S]-[ferredoxin] + 2 S-adenosyl-L-methionine = (sulfur carrier)-H + biotin + 2 5'-deoxyadenosine + 2 L-methionine + 2 oxidized [2Fe-2S]-[ferredoxin] [RHEA:22060]

Pathway: biotin biosynthesis (cofactor biosynthesis) in Pseudooceanicola marinus.
